A KEGG organism pathway
Organism: Aphelocoma coerulescens (scrub jay) (Eukaryotes > Animals > Birds > Passeriformes)
Genes are placed on KEGG's reference pathway by orthology. The organism may not use every step.
Only part of this genome's gene assignments is listed here.

Reaction sequence 1
(1) (25S)-3alpha,7alpha,12alpha-Trihydroxy-5beta-cholestan-26-oyl-CoA => (24E)-3alpha,7alpha,12alpha-Trihydroxy-5beta-cholest-24-enoyl-CoA. (25S)-3alpha,7alpha,12alpha-Trihydroxy-5beta-cholestan-26-oyl-CoA + Acceptor <=> (24E)-3alpha,7alpha,12alpha-Trihydroxy-5beta-cholest-24-enoyl-CoA + Reduced acceptor (R08735, EC 1.17.99.3). Catalysed by 3alpha,7alpha,12alpha-trihydroxy-5beta-cholestanoyl-CoA 24-hydroxylase: ACOX2 (138117817).
(2) (24E)-3alpha,7alpha,12alpha-Trihydroxy-5beta-cholest-24-enoyl-CoA => (24R,25R)-3alpha,7alpha,12alpha,24-Tetrahydroxy-5beta-cholestanoyl-CoA. (24R,25R)-3alpha,7alpha,12alpha,24-Tetrahydroxy-5beta-cholestanoyl-CoA <=> (24E)-3alpha,7alpha,12alpha-Trihydroxy-5beta-cholest-24-enoyl-CoA + H2O (R04813, EC 4.2.1.107). Catalysed by (3R)-3-hydroxyacyl-CoA dehydrogenase / 3a,7a,12a-trihydroxy-5b-cholest-24-enoyl-CoA hydratase / enoyl-CoA hydratase 2: HSD17B4 (138103092).
(3) (24R,25R)-3alpha,7alpha,12alpha,24-Tetrahydroxy-5beta-cholestanoyl-CoA => 3alpha,7alpha,12alpha-Trihydroxy-5beta-24-oxocholestanoyl-CoA. (24R,25R)-3alpha,7alpha,12alpha,24-Tetrahydroxy-5beta-cholestanoyl-CoA + NAD+ <=> 3alpha,7alpha,12alpha-Trihydroxy-5beta-24-oxocholestanoyl-CoA + NADH + H+ (R04812, EC 1.1.1.-). Catalysed by (3R)-3-hydroxyacyl-CoA dehydrogenase / 3a,7a,12a-trihydroxy-5b-cholest-24-enoyl-CoA hydratase / enoyl-CoA hydratase 2: HSD17B4.
(4) 3alpha,7alpha,12alpha-Trihydroxy-5beta-24-oxocholestanoyl-CoA => Choloyl-CoA. Propanoyl-CoA + Choloyl-CoA <=> CoA + 3alpha,7alpha,12alpha-Trihydroxy-5beta-24-oxocholestanoyl-CoA (R03719, EC 2.3.1.176). Catalysed by sterol carrier protein 2: SCP2 (138114223).
(5) New starting compound: (25S)-3alpha,7alpha-Dihydroxy-5beta-cholestanoyl-CoA => (24E)-3alpha,7alpha-Dihydroxy-5beta-cholest-24-enoyl-CoA. (25S)-3alpha,7alpha-Dihydroxy-5beta-cholestanoyl-CoA + Acceptor <=> (24E)-3alpha,7alpha-Dihydroxy-5beta-cholest-24-enoyl-CoA + Reduced acceptor (R08740, EC 1.17.99.3). Catalysed by 3alpha,7alpha,12alpha-trihydroxy-5beta-cholestanoyl-CoA 24-hydroxylase: ACOX2.
(6) (24E)-3alpha,7alpha-Dihydroxy-5beta-cholest-24-enoyl-CoA => (24R,25R)-3alpha,7alpha,24-Trihydroxy-5beta-cholestanoyl-CoA. (24E)-3alpha,7alpha-Dihydroxy-5beta-cholest-24-enoyl-CoA + H2O <=> (24R,25R)-3alpha,7alpha,24-Trihydroxy-5beta-cholestanoyl-CoA (R04809, EC 4.2.1.107). Catalysed by (3R)-3-hydroxyacyl-CoA dehydrogenase / 3a,7a,12a-trihydroxy-5b-cholest-24-enoyl-CoA hydratase / enoyl-CoA hydratase 2: HSD17B4.
(7) (24R,25R)-3alpha,7alpha,24-Trihydroxy-5beta-cholestanoyl-CoA => 3alpha,7alpha-Dihydroxy-5beta-24-oxocholestanoyl-CoA. (24R,25R)-3alpha,7alpha,24-Trihydroxy-5beta-cholestanoyl-CoA + NAD+ <=> 3alpha,7alpha-Dihydroxy-5beta-24-oxocholestanoyl-CoA + NADH + H+ (R04810, EC 1.1.1.-). Catalysed by (3R)-3-hydroxyacyl-CoA dehydrogenase / 3a,7a,12a-trihydroxy-5b-cholest-24-enoyl-CoA hydratase / enoyl-CoA hydratase 2: HSD17B4.
(8) 3alpha,7alpha-Dihydroxy-5beta-24-oxocholestanoyl-CoA => Chenodeoxycholoyl-CoA. Propanoyl-CoA + Chenodeoxycholoyl-CoA <=> CoA + 3alpha,7alpha-Dihydroxy-5beta-24-oxocholestanoyl-CoA (R04811, EC 2.3.1.176). Catalysed by sterol carrier protein 2: SCP2.

Reaction sequence 2 (genes listed for only part of it)
(1) Cholesterol => 7alpha-Hydroxycholesterol. Cholesterol + Oxygen + [Reduced NADPH---hemoprotein reductase] <=> 7alpha-Hydroxycholesterol + [Oxidized NADPH---hemoprotein reductase] + H2O (R01463, EC 1.14.14.23). Catalysed by cholesterol 7alpha-monooxygenase: CYP7A1 (138105138).
(2) 7alpha-Hydroxycholesterol => 7alpha-Hydroxycholest-4-en-3-one. Reaction R04263.
(3) 7alpha-Hydroxycholest-4-en-3-one => 4-Cholesten-7alpha,12alpha-diol-3-one. 7alpha-Hydroxycholest-4-en-3-one + [Reduced NADPH---hemoprotein reductase] + Oxygen <=> 4-Cholesten-7alpha,12alpha-diol-3-one + [Oxidized NADPH---hemoprotein reductase] + H2O (R04826, EC 1.14.14.139). Catalysed by sterol 12-alpha-hydroxylase: CYP8B1 (138105575).
(4) 4-Cholesten-7alpha,12alpha-diol-3-one => 7alpha,12alpha-Dihydroxy-5beta-cholestan-3-one. 7alpha,12alpha-Dihydroxy-5beta-cholestan-3-one + NADP+ <=> 4-Cholesten-7alpha,12alpha-diol-3-one + NADPH + H+ (R04823, EC 1.3.1.3). Catalysed by 3-oxo-5-beta-steroid 4-dehydrogenase: AKR1D1 (138104227).
(5) 7alpha,12alpha-Dihydroxy-5beta-cholestan-3-one => 3alpha,7alpha,12alpha-Trihydroxy-5beta-cholestane. Reaction R04824 or R04825.
(6) 3alpha,7alpha,12alpha-Trihydroxy-5beta-cholestane => 3alpha,7alpha,12alpha,26-Tetrahydroxy-5beta-cholestane. 3alpha,7alpha,12alpha-Trihydroxy-5beta-cholestane + Oxygen + 2 H+ + 2 Reduced adrenal ferredoxin <=> 3alpha,7alpha,12alpha,26-Tetrahydroxy-5beta-cholestane + H2O + 2 Oxidized adrenal ferredoxin (R04807, EC 1.14.15.15). Catalysed by cholestanetriol 26-monooxygenase: CYP27A1 (138113073).
(7) 3alpha,7alpha,12alpha,26-Tetrahydroxy-5beta-cholestane <=> 3alpha,7alpha,12alpha-Trihydroxy-5beta-cholestan-26-al (R08759, EC 1.14.15.15). Catalysed by cholestanetriol 26-monooxygenase: CYP27A1.
(8) 3alpha,7alpha,12alpha-Trihydroxy-5beta-cholestan-26-al => 3alpha,7alpha,12alpha-Trihydroxy-5beta-cholestanoate. 3alpha,7alpha,12alpha-Trihydroxy-5beta-cholestan-26-al + Oxygen + 2 H+ + 2 Reduced adrenal ferredoxin <=> 3alpha,7alpha,12alpha-Trihydroxy-5beta-cholestanoate + H2O + 2 Oxidized adrenal ferredoxin (R08761, EC 1.14.15.15). Catalysed by cholestanetriol 26-monooxygenase: CYP27A1.
(9) 3alpha,7alpha,12alpha-Trihydroxy-5beta-cholestanoate => (25R)-3alpha,7alpha,12alpha-Trihydroxy-5beta-cholestan-26-oyl-CoA. Reaction R08733.
(10) (25R)-3alpha,7alpha,12alpha-Trihydroxy-5beta-cholestan-26-oyl-CoA <=> (25S)-3alpha,7alpha,12alpha-Trihydroxy-5beta-cholestan-26-oyl-CoA (R08734, EC 5.1.99.4). Catalysed by alpha-methylacyl-CoA racemase: AMACR (138103499).
(11) (25S)-3alpha,7alpha,12alpha-Trihydroxy-5beta-cholestan-26-oyl-CoA => (24E)-3alpha,7alpha,12alpha-Trihydroxy-5beta-cholest-24-enoyl-CoA. Reaction R08735 (ACOX2), as in step 1 of reaction sequence 1.
(12) (24E)-3alpha,7alpha,12alpha-Trihydroxy-5beta-cholest-24-enoyl-CoA => (24R,25R)-3alpha,7alpha,12alpha,24-Tetrahydroxy-5beta-cholestanoyl-CoA. Reaction R04813 (HSD17B4), as in step 2 of reaction sequence 1.
(13) (24R,25R)-3alpha,7alpha,12alpha,24-Tetrahydroxy-5beta-cholestanoyl-CoA => 3alpha,7alpha,12alpha-Trihydroxy-5beta-24-oxocholestanoyl-CoA. Reaction R04812 (HSD17B4), as in step 3 of reaction sequence 1.
(14) 3alpha,7alpha,12alpha-Trihydroxy-5beta-24-oxocholestanoyl-CoA => Choloyl-CoA. Reaction R03719 (SCP2), as in step 4 of reaction sequence 1.
(15) Choloyl-CoA => Cholic acid. Choloyl-CoA + H2O <=> Cholic acid + CoA (R07296, EC 3.1.2.27). Catalysed by bile acid-CoA:amino acid N-acyltransferase: 138111090; acyl-CoA thioesterase 8: ACOT8 (138121117).
(16) From the product of step 2: 7alpha-Hydroxycholest-4-en-3-one => 7alpha-Hydroxy-5beta-cholestan-3-one. 7alpha-Hydroxy-5beta-cholestan-3-one + NADP+ <=> 7alpha-Hydroxycholest-4-en-3-one + NADPH + H+ (R04817, EC 1.3.1.3). Catalysed by 3-oxo-5-beta-steroid 4-dehydrogenase: AKR1D1.
(17) 7alpha-Hydroxy-5beta-cholestan-3-one => 3alpha,7alpha-Dihydroxy-5beta-cholestane. Reaction R04818 or R04819.
(18) 3alpha,7alpha-Dihydroxy-5beta-cholestane => 3alpha,7alpha,26-Trihydroxy-5beta-cholestane. 3alpha,7alpha-Dihydroxy-5beta-cholestane + Oxygen + 2 H+ + 2 Reduced adrenal ferredoxin <=> 3alpha,7alpha,26-Trihydroxy-5beta-cholestane + H2O + 2 Oxidized adrenal ferredoxin (R04806, EC 1.14.15.15). Catalysed by cholestanetriol 26-monooxygenase: CYP27A1.
(19) 3alpha,7alpha,26-Trihydroxy-5beta-cholestane <=> 3alpha,7alpha-Dihydroxy-5beta-cholestan-26-al (R08758, EC 1.14.15.15). Catalysed by cholestanetriol 26-monooxygenase: CYP27A1.
(20) 3alpha,7alpha-Dihydroxy-5beta-cholestan-26-al => 3alpha,7alpha-Dihydroxy-5beta-cholestanate. 3alpha,7alpha-Dihydroxy-5beta-cholestan-26-al + Oxygen + 2 H+ + 2 Reduced adrenal ferredoxin <=> 3alpha,7alpha-Dihydroxy-5beta-cholestanate + H2O + 2 Oxidized adrenal ferredoxin (R08760, EC 1.14.15.15). Catalysed by cholestanetriol 26-monooxygenase: CYP27A1.
(21) 3alpha,7alpha-Dihydroxy-5beta-cholestanate => (25R)-3alpha,7alpha-Dihydroxy-5beta-cholestanoyl-CoA. Reaction R08738.
(22) (25R)-3alpha,7alpha-Dihydroxy-5beta-cholestanoyl-CoA <=> (25S)-3alpha,7alpha-Dihydroxy-5beta-cholestanoyl-CoA (R08739, EC 5.1.99.4). Catalysed by alpha-methylacyl-CoA racemase: AMACR.
(23) (25S)-3alpha,7alpha-Dihydroxy-5beta-cholestanoyl-CoA => (24E)-3alpha,7alpha-Dihydroxy-5beta-cholest-24-enoyl-CoA. Reaction R08740 (ACOX2), as in step 5 of reaction sequence 1.
(24) (24E)-3alpha,7alpha-Dihydroxy-5beta-cholest-24-enoyl-CoA => (24R,25R)-3alpha,7alpha,24-Trihydroxy-5beta-cholestanoyl-CoA. Reaction R04809 (HSD17B4), as in step 6 of reaction sequence 1.
(25) (24R,25R)-3alpha,7alpha,24-Trihydroxy-5beta-cholestanoyl-CoA => 3alpha,7alpha-Dihydroxy-5beta-24-oxocholestanoyl-CoA. Reaction R04810 (HSD17B4), as in step 7 of reaction sequence 1.
(26) 3alpha,7alpha-Dihydroxy-5beta-24-oxocholestanoyl-CoA => Chenodeoxycholoyl-CoA. Reaction R04811 (SCP2), as in step 8 of reaction sequence 1.
(27) Chenodeoxycholoyl-CoA => Chenodeoxycholate. Chenodeoxycholate + CoA <=> Chenodeoxycholoyl-CoA + H2O (R03974, EC 3.1.2.27). Catalysed by bile acid-CoA:amino acid N-acyltransferase: 138111090; acyl-CoA thioesterase 8: ACOT8.

Reaction sequence 3 (genes listed for only part of it)
(1) Cholic acid => Choloyl-CoA. Reaction R02794.
(2) Choloyl-CoA => Taurocholate. Choloyl-CoA + Taurine <=> CoA + Taurocholate (R03720, EC 2.3.1.65). Catalysed by bile acid-CoA:amino acid N-acyltransferase: 138111090.
(3) From the product of step 1: Choloyl-CoA => Glycocholate. Choloyl-CoA + Glycine <=> CoA + Glycocholate (R03718, EC 2.3.1.65). Catalysed by bile acid-CoA:amino acid N-acyltransferase: 138111090.

Further reactions
- Cholesterol => Cerebrosterol. Cholesterol + [Reduced NADPH---hemoprotein reductase] + Oxygen <=> Cerebrosterol + [Oxidized NADPH---hemoprotein reductase] + H2O (R07207, EC 1.14.14.25). Catalysed by cholesterol 24-hydroxylase: CYP46A1 (138111831).
- Cerebrosterol => (24S)-Cholest-5-ene-3beta,7alpha,24-triol. Cerebrosterol + [Reduced NADPH---hemoprotein reductase] + Oxygen <=> (24S)-Cholest-5-ene-3beta,7alpha,24-triol + [Oxidized NADPH---hemoprotein reductase] + H2O (R07208, EC 1.14.14.26). Catalysed by 24-hydroxycholesterol 7alpha-hydroxylase: CYP39A1 (138108718).
- Cholesterol => 25-Hydroxycholesterol. Cholesterol + Reduced acceptor + Oxygen <=> 25-Hydroxycholesterol + Acceptor + H2O (R07218, EC 1.14.99.38). Catalysed by cholesterol 25-hydroxylase: CH25H (138112831).
- 25-Hydroxycholesterol => Cholest-5-ene-3beta,7alpha,25-triol. 25-Hydroxycholesterol + [Reduced NADPH---hemoprotein reductase] + Oxygen <=> Cholest-5-ene-3beta,7alpha,25-triol + [Oxidized NADPH---hemoprotein reductase] + H2O (R07209, EC 1.14.14.29). Catalysed by 25/26-hydroxycholesterol 7alpha-hydroxylase: CYP7B1 (138105171).
- Cholesterol => Cholest-5-ene-3beta,26-diol. Cholesterol + Oxygen + 2 H+ + 2 Reduced adrenal ferredoxin <=> Cholest-5-ene-3beta,26-diol + H2O + 2 Oxidized adrenal ferredoxin (R08505, EC 1.14.15.15). Catalysed by cholestanetriol 26-monooxygenase: CYP27A1.
- Cholest-5-ene-3beta,26-diol => 7alpha,27-Dihydroxycholesterol. Cholest-5-ene-3beta,26-diol + [Reduced NADPH---hemoprotein reductase] + Oxygen <=> 7alpha,27-Dihydroxycholesterol + [Oxidized NADPH---hemoprotein reductase] + H2O (R07372, EC 1.14.14.23, 1.14.14.29). Catalysed by cholesterol 7alpha-monooxygenase: CYP7A1; 25/26-hydroxycholesterol 7alpha-hydroxylase: CYP7B1.
- 3beta-Hydroxy-5-cholestenoate => 3beta,7alpha-Dihydroxy-5-cholestenoate. 3beta-Hydroxy-5-cholestenoate + Oxygen + NADPH + H+ <=> 3beta,7alpha-Dihydroxy-5-cholestenoate + NADP+ + H2O (R08727, EC 1.14.14.29). Catalysed by 25/26-hydroxycholesterol 7alpha-hydroxylase: CYP7B1.
- 3alpha,7alpha-Dihydroxy-5beta-cholestane => 3alpha,7alpha,12alpha-Trihydroxy-5beta-cholestane. 3alpha,7alpha-Dihydroxy-5beta-cholestane + [Reduced NADPH---hemoprotein reductase] + Oxygen <=> 3alpha,7alpha,12alpha-Trihydroxy-5beta-cholestane + [Oxidized NADPH---hemoprotein reductase] + H2O (R07204, EC 1.14.14.139). Catalysed by sterol 12-alpha-hydroxylase: CYP8B1.
- Glycine + Chenodeoxycholoyl-CoA => Glycochenodeoxycholate. Chenodeoxycholoyl-CoA + Glycine <=> Glycochenodeoxycholate + CoA (R08744, EC 2.3.1.65). Catalysed by bile acid-CoA:amino acid N-acyltransferase: 138111090.
- Taurine + Chenodeoxycholoyl-CoA => Taurochenodeoxycholate. Chenodeoxycholoyl-CoA + Taurine <=> Taurochenodeoxycholate + CoA (R08745, EC 2.3.1.65). Catalysed by bile acid-CoA:amino acid N-acyltransferase: 138111090.

Name of this pathway: Primary bile acid biosynthesis - Aphelocoma coerulescens (scrub jay)
KEGG pathway acoe00120
Class: Metabolism > Lipid metabolism

Modules complete in this genome
- beta-Oxidation, peroxisome, tri/dihydroxycholestanoyl-CoA => choloyl/chenodeoxycholoyl-CoA (M00862)
